TRNA-queuosine biosynthesis in Mycolicibacterium flavescens

Class: tRNA modification. Proteins placed by automatic annotation (unreviewed entries).

Member: tRNA-guanosine(34) preQ1 transglycosylase (EC 2.4.2.29). Genes: tgt (BHQ18_26585, A0A1E3R9A5)
  7-aminomethyl-7-carbaguanine + guanosine(34) in tRNA = 7-aminomethyl-7-carbaguanosine(34) in tRNA + guanine [RHEA:24104]
